Coenzyme metabolism > chlorophyll metabolism > chlorophyll catabolism > PAO-phyllobilin pathway > red chlorophyll catabolite reductase (RCCR)
Chara braunii, MapMan bin assignment (PLAZA 5.0)

Identifier: 7.13.2.5.4
Parent bin: Coenzyme metabolism > chlorophyll metabolism > chlorophyll catabolism > PAO-phyllobilin pathway

Genes assigned to this bin (3):
- CBR_g39812
- CBR_g39811
- CBR_g39828
